GMP biosynthesis in Spiroplasma kunkelii CR2-3x

Class: Purine metabolism. Proteins placed by automatic annotation (unreviewed entries).

Sub-pathway: GMP from XMP (L-Gln route)
Step 1 of 1: GMP synthase (glutamine-hydrolyzing) (EC 6.3.5.2). Genes: guaA (SKUN_00300, A0A0K2JF64)
  XMP + L-glutamine + ATP + H2O = GMP + L-glutamate + AMP + diphosphate + 2 H(+) [RHEA:11680]
